Organism: Olea europaea var. sylvestris

Inferred computationally, by protein orthology, from the curated rice pathway; names of forms and residue numbers follow that pathway's proteins.

Steps (the source gives no order; links and order are inferred where one step's product is used by another):

(1) peptidyl-prolyl cis/trans isomerization of OsIAA11
Inputs: Homologues of OsIAA11
Outputs: Homologues of OsIAA11
Takes place in: nucleoplasm
Catalysed by: CYP2:IAA11, peptidyl-prolyl cis-trans isomerase activity (EC 5.2.1.8)
Where:
  Homologues of OsIAA11 = any of OE9A013272, OE9A119268, OE9A084647, OE9A023010, OE9A063265, OE9A065888, OE9A015225, OE9A071563, OE9A017996
  CYP2:IAA11 = complex of Ghost homologue of CYP2, Homologues of OsIAA11
Next: step 2

(2) Interaction of cis-trans OsIAA11 conformer with the TIR1
Inputs: IAA + Homologues of OsIAA11 + Homologues of TIR1
Outputs: TIR1:IAA:cis-trans OsIAA11
Takes place in: nucleoplasm
Where:
  IAA = indole-3-acetic acid
  Homologues of TIR1 = any of OE9A061933, OE9A043912, OE9A004207
  TIR1:IAA:cis-trans OsIAA11 = complex of Homologues of TIR1, Homologues of OsIAA11, IAA
Next: step 3

(3) Ubiquitination and degradation of cis-trans OsIAA11 conformer
Inputs: TIR1:IAA:cis-trans OsIAA11
Takes place in: nucleoplasm

Members (12): OE9A004207, OE9A013272, OE9A015225, OE9A017996, OE9A023010, OE9A043912, OE9A061933, OE9A063265, OE9A065888, OE9A071563, OE9A084647, OE9A119268

Name of the pathway: Lateral root initiation
Plant Reactome R-OES-9030557; GO: lateral root development (GO:0048527)

Parent pathway: Lateral root development